L-leucine biosynthesis in Lachnellula willkommii

Class: Amino-acid biosynthesis. Proteins placed by automatic annotation (unreviewed entries).

Sub-pathway: L-leucine from 3-methyl-2-oxobutanoate
Step 2 of 4: 3-isopropylmalate dehydratase (EC 4.2.1.33). Genes: LEUA (LAWI1_G004222, A0A559MAU6)
  (2R,3S)-3-isopropylmalate = (2S)-2-isopropylmalate [RHEA:32287]
Step 3 of 4: 3-isopropylmalate dehydrogenase (EC 1.1.1.85). Genes: LEU1 (LAWI1_G006419, A0A559M717), LEU2 (LAWI1_G001165, A0A559MM58)
  (2R,3S)-3-isopropylmalate + NAD(+) = 4-methyl-2-oxopentanoate + CO2 + NADH [RHEA:32271]
